geranyl diphosphate biosynthesis

Organism: Oryza glaberrima
Source: OglaberrimaCyc enzyme list, placed on PMN pathways by enzyme name (computationally predicted pathway/genome database)

Reactions in order:
1. prenyl diphosphate + 3-methylbut-3-en-1-yl diphosphate => geranyl diphosphate + diphosphate (EC 2.5.1.1; GPPSYN-RXN)
   enzyme: geranyl diphosphate synthase, encoded by ORGLA08G0046800, ORGLA07G0257100

Genes (2): ORGLA08G0046800, ORGLA07G0257100

Identifier: PWY-5122
Synonyms: GPP biosynthesis
Pathway class: All-trans Polyprenyl Diphosphate Biosynthesis
Linked pathways: 3-methylbut-3-en-1-yl diphosphate -> methylerythritol phosphate pathway I
Evidence in the reference record: experimental

Summary (from the reference record of this pathway):
General Information: geranyl diphosphate (geranyl pyrophosphate, GPP) is the universal precursor of several classes of compounds, including the monoterpenes, a diverse group of compounds crucial for numerous biological roles. In plants monoterpenes are involved in defence against herbivores and pathogens, allelopathic interactions and pollination. Monoterpenes are also amongst the most important constituents of flavorings and fragrances for human consumption and can serve as therapeutic agents in human medicine (for review see [PMID 11069698]). GPP is produced by geranyl pyrophosphate synthases which catalyze the condensation of 3-methylbut-3-en-1-yl diphosphate (isopentenyl pyrophosphate, IPP) with prenyl diphosphate (dimethylallyl pyrophosphate, DMAPP) following a head-to-tail mechanism. In plants GPP is synthesized in plastids; IPP and DMAPP originate from the methylerythritol phosphate pathway I.
